Threonine biosynthesis in Luteimonas chenhongjianii 100111

Genome GCF_002327105.1 (Gammaproteobacteria); 2 of 3 orthologous groups present.

- ThrB, Homoserine kinase (COG0083; EC 2.7.1.39): CNR27_RS01035 (WP_096300138.1, 326 aa)
- ThrC, Threonine synthase (COG0498; EC 4.2.3.1): CNR27_RS01040 (WP_096296537.1, 429 aa)
Not found in this genome: SrkA (COG2334)
